# Terpenoid backbone biosynthesis - Aeromonas sp. 2692-1
KEGG pathway aej00900
Organism: Aeromonas sp. 2692-1 (Prokaryotes > Bacteria > other Gammaproteobacteria > Aeromonas)
Derived from the reference map by orthology, which does not show that the pathway is active here.
Class: Metabolism > Metabolism of terpenoids and polyketides

[C5 isoprenoid biosynthesis, non-mevalonate pathway (module M00096, partly present)]
(1) D-Glyceraldehyde 3-phosphate + Pyruvate <=> 1-Deoxy-D-xylulose 5-phosphate. Pyruvate + D-Glyceraldehyde 3-phosphate <=> 1-Deoxy-D-xylulose 5-phosphate + CO2 (R05636, EC 2.2.1.7). Catalysed by 1-deoxy-D-xylulose-5-phosphate synthase: E5E97_22550.
(2) 1-Deoxy-D-xylulose 5-phosphate => 2-C-Methyl-D-erythritol 4-phosphate. 2-C-Methyl-D-erythritol 4-phosphate + NADP+ <=> 1-Deoxy-D-xylulose 5-phosphate + NADPH + H+ (R05688, EC 1.1.1.267). Catalysed by 1-deoxy-D-xylulose-5-phosphate reductoisomerase: ispC (E5E97_10530).
(3) 2-C-Methyl-D-erythritol 4-phosphate => 4-(Cytidine 5'-diphospho)-2-C-methyl-D-erythritol. 2-C-Methyl-D-erythritol 4-phosphate + CTP <=> 4-(Cytidine 5'-diphospho)-2-C-methyl-D-erythritol + Diphosphate (R05633, EC 2.7.7.60). Catalysed by 2-C-methyl-D-erythritol 4-phosphate cytidylyltransferase: ispD (E5E97_08685).
(4) 4-(Cytidine 5'-diphospho)-2-C-methyl-D-erythritol => 2-Phospho-4-(cytidine 5'-diphospho)-2-C-methyl-D-erythritol. 4-(Cytidine 5'-diphospho)-2-C-methyl-D-erythritol + ATP <=> 2-Phospho-4-(cytidine 5'-diphospho)-2-C-methyl-D-erythritol + ADP (R05634, EC 2.7.1.148). Catalysed by 4-diphosphocytidyl-2-C-methyl-D-erythritol kinase: ispE (E5E97_21400).
(5) 2-Phospho-4-(cytidine 5'-diphospho)-2-C-methyl-D-erythritol => 2-C-Methyl-D-erythritol 2,4-cyclodiphosphate. 2-Phospho-4-(cytidine 5'-diphospho)-2-C-methyl-D-erythritol <=> 2-C-Methyl-D-erythritol 2,4-cyclodiphosphate + CMP (R05637, EC 4.6.1.12). Catalysed by 2-C-methyl-D-erythritol 2,4-cyclodiphosphate synthase: ispF (E5E97_08690).
(6) 2-C-Methyl-D-erythritol 2,4-cyclodiphosphate => 1-Hydroxy-2-methyl-2-butenyl 4-diphosphate. 2-C-Methyl-D-erythritol 2,4-cyclodiphosphate + 2 Reduced ferredoxin <=> 1-Hydroxy-2-methyl-2-butenyl 4-diphosphate + H2O + 2 Oxidized ferredoxin (R08689, EC 1.17.7.1). Catalysed by (E)-4-hydroxy-3-methylbut-2-enyl-diphosphate synthase: ispG (E5E97_14015). Alternatively: 1-Hydroxy-2-methyl-2-butenyl 4-diphosphate + H2O + Oxidized flavodoxin <=> 2-C-Methyl-D-erythritol 2,4-cyclodiphosphate + Reduced flavodoxin (R10859, EC 1.17.7.3). Catalysed by (E)-4-hydroxy-3-methylbut-2-enyl-diphosphate synthase: ispG.
(7) 1-Hydroxy-2-methyl-2-butenyl 4-diphosphate => Isopentenyl diphosphate. 1-Hydroxy-2-methyl-2-butenyl 4-diphosphate + 2 Reduced ferredoxin + 2 H+ <=> Isopentenyl diphosphate + 2 Oxidized ferredoxin + H2O (R05884, EC 1.17.7.4). Catalysed by 4-hydroxy-3-methylbut-2-en-1-yl diphosphate reductase: ispH (E5E97_07960).
(8) Isopentenyl diphosphate <=> Dimethylallyl diphosphate. Reaction R01123. No gene is listed for this step.

[C10-C20 isoprenoid biosynthesis, bacteria (module M00364, partly present)]
(1) Dimethylallyl diphosphate + Isopentenyl diphosphate => Geranyl diphosphate. Dimethylallyl diphosphate + Isopentenyl diphosphate <=> Diphosphate + Geranyl diphosphate (R01658, EC 2.5.1.1). Catalysed by farnesyl diphosphate synthase: ispA (E5E97_22545).
(2) Geranyl diphosphate + Isopentenyl diphosphate => trans,trans-Farnesyl diphosphate. Geranyl diphosphate + Isopentenyl diphosphate <=> Diphosphate + trans,trans-Farnesyl diphosphate (R02003, EC 2.5.1.10). Catalysed by farnesyl diphosphate synthase: ispA.
(3) trans,trans-Farnesyl diphosphate + Isopentenyl diphosphate => Geranylgeranyl diphosphate. Reaction R02061. No gene is listed for this step.

[Further reactions]
* Acetyl-CoA <=> Acetoacetyl-CoA. 2 Acetyl-CoA <=> CoA + Acetoacetyl-CoA (R00238, EC 2.3.1.9). Catalysed by acetyl-CoA C-acetyltransferase: E5E97_16940.
* trans-Anhydromevalonate 5-phosphate => Isopentenyl phosphate. trans-Anhydromevalonate 5-phosphate <=> Isopentenyl phosphate + CO2 (R12895, EC 4.1.1.126). Catalysed by flavin prenyltransferase: E5E97_00160.
* 1-Hydroxy-2-methyl-2-butenyl 4-diphosphate => Dimethylallyl diphosphate. Dimethylallyl diphosphate + 2 Oxidized ferredoxin + H2O <=> 1-Hydroxy-2-methyl-2-butenyl 4-diphosphate + 2 Reduced ferredoxin + 2 H+ (R08210, EC 1.17.7.4). Catalysed by 4-hydroxy-3-methylbut-2-en-1-yl diphosphate reductase: ispH.
* trans,trans-Farnesyl diphosphate => di-trans,poly-cis-Undecaprenyl diphosphate. trans,trans-Farnesyl diphosphate + 8 Isopentenyl diphosphate <=> di-trans,poly-cis-Undecaprenyl diphosphate + 8 Diphosphate (R06447, EC 2.5.1.31). Catalysed by undecaprenyl diphosphate synthase: uppS (E5E97_10520).
* trans,trans-Farnesyl diphosphate => all-trans-Octaprenyl diphosphate. trans,trans-Farnesyl diphosphate + 5 Isopentenyl diphosphate <=> all-trans-Octaprenyl diphosphate + 5 Diphosphate (R09248, EC 2.5.1.90). Catalysed by octaprenyl-diphosphate synthase: ispB (E5E97_09215).
